Organism: Musa acuminata
Source: MapMan bin assignment (PLAZA 5.0)

Genes assigned to this bin (2):
- Ma04_g11920
- Ma09_g24160

MapMan bin: External stimuli response > light > UV-B light > regulatory protein (RUP)
Identifier: 26.1.3.3
Parent bin: External stimuli response > light > UV-B light
